RNA biosynthesis > transcriptional regulation > transcription factor (Trihelix)
Oryza sativa ssp. indica, MapMan bin assignment (PLAZA 5.0)

Identifier: 15.5.20
Parent bin: RNA biosynthesis > transcriptional regulation

Genes assigned to this bin (16):
- OsR498G0101745200.01
- OsR498G0101903800.01
- OsR498G0202810200.01
- OsR498G0204131600.01
- OsR498G0204422600.01
- OsR498G0305111400.01
- OsR498G0408506500.01
- OsR498G0408651100.01
- OsR498G0408792500.01
- OsR498G0408998400.01
- OsR498G0509658500.01
- OsR498G0511335100.01
- OsR498G0816337700.01
- OsR498G0917943500.01
- OsR498G1019040200.01
- OsR498G1019208700.01
